Pentose phosphate pathway in Parasaccharibacter apium G7 7 3c

Genome GCF_002079945.1 (Alphaproteobacteria); 6 of 8 orthologous groups present.

- Zwf, Glucose-6-phosphate dehydrogenase (COG0364; EC 1.1.1.49): B6V90_RS08450 (WP_043561077.1, 490 aa)
  D-glucose 6-phosphate + NADP(+) = 6-phospho-D-glucono-1,5-lactone + NADPH + H(+)
- Pgl, 6-phosphogluconolactonase (COG0363; EC 3.1.1.31): B6V90_RS05435 (WP_043560822.1, 246 aa)
  6-phospho-D-glucono-1,5-lactone + H2O = 6-phospho-D-gluconate + H(+)
- Rpe, Ribulose-5-phosphate 3-epimerase (COG0036; EC 5.1.3.1): B6V90_RS01955 (WP_156878800.1, 224 aa)
  D-ribulose 5-phosphate = D-xylulose 5-phosphate
- RpiA, Ribose 5-phosphate isomerase A (COG0120; EC 5.3.1.6): B6V90_RS05440 (WP_043560820.1, 229 aa)
  aldehydo-D-ribose 5-phosphate = D-ribulose 5-phosphate
- TktA, Transketolase (COG0021; EC 2.2.1.1): B6V90_RS05415 (WP_232317200.1, 683 aa)
  D-sedoheptulose 7-phosphate + D-glyceraldehyde 3-phosphate = aldehydo-D-ribose 5-phosphate + D-xylulose 5-phosphate
- TalB, Transaldolase (COG0176; EC 2.2.1.2): B6V90_RS05420 (WP_081562947.1, 949 aa)
  D-sedoheptulose 7-phosphate + D-glyceraldehyde 3-phosphate = D-erythrose 4-phosphate + beta-D-fructose 6-phosphate
Not found in this genome: Gnd (COG0362), RpiB (COG0698)
